Arginine biosynthesis in Trueperella pyogenes TP6375

Genome GCF_000612055.1 (Actinomycetota); 5 of 12 orthologous groups present.

- ArgD, Acetylornithine aminotransferase (COG4992; EC 2.6.1.11;EC 2.6.1.17): CQ11_RS02560 (WP_025295948.1, 380 aa)
- ArgE, Acetylornithine deacetylase (COG0624; EC 3.5.1.16): CQ11_RS00235 (WP_025295628.1, 441 aa), CQ11_RS01110 (WP_025295745.1, 446 aa)
- CarA, Carbamoylphosphate synthase small subunit (COG0505; EC 6.3.5.5): CQ11_RS00645 (WP_025295685.1, 130 aa)
- CarB, Carbamoylphosphate synthase large subunit (COG0458; EC 6.3.5.5): CQ11_RS00640 (WP_038567040.1, 1088 aa)
- ArgF, Ornithine carbamoyltransferase (COG0078; EC 2.1.3.3): CQ11_RS05435 (WP_024963856.1, 336 aa)
Not found in this genome: ArgA (COG1246), ArgJ (COG1364), ArgB (COG0548), ArgC (COG0002), ArgD (COG0160), ArgG (COG0137), ArgH (COG0165)
